EMBL GEMs Nocardia uniformis NBRC 13702: Tyrosine, Tryptophan, and Phenylalanine Metabolism
Organism: Nocardia uniformis NBRC 13702
20 reactions and 23 genes.
The model file names no subsystems; reactions are grouped by the subsystem or pathway that their identifiers have in BiGG, VMH, KEGG or MetaCyc, so a group may be only a fragment of its pathway.

reaction | equation | compartment | EC | gene rule | PMID
DDPA: 3-deoxy-D-arabino-heptulosonate 7-phosphate synthetase | D-Erythrose 4-phosphate + H2O + Phosphoenolpyruvate => 2-Dehydro-3-deoxy-D-arabino-heptonate 7-phosphate + Phosphate | cytosol | 2.5.1.54 | WP_067518746.1 or WP_067519757.1 | -
DHQS: 3-dehydroquinate synthase | 2-Dehydro-3-deoxy-D-arabino-heptonate 7-phosphate => 3-Dehydroquinate + Phosphate | cytosol | 4.2.3.4 | WP_067521611.1 or WP_067529010.1 | -
DHQTi: 3-dehydroquinate dehydratase, irreversible | 3-Dehydroquinate => 3-Dehydroshikimate + H2O | cytosol | 4.2.1.10 | WP_067516114.1 | -
SHK3Dr: Shikimate dehydrogenase | 3-Dehydroshikimate + H+ + NADPH <=> NADP+ + Shikimate | cytosol | 1.1.1.282 | WP_067521603.1 | -
SHKK: Shikimate kinase | ATP + Shikimate => ADP + H+ + Shikimate 5-phosphate | cytosol | 2.7.1.71 | - | -
PSCVT: 3-phosphoshikimate 1-carboxyvinyltransferase | Phosphoenolpyruvate + Shikimate 5-phosphate <=> 5-O-(1-Carboxyvinyl)-3-phosphoshikimate + Phosphate | cytosol | 2.5.1.19 | WP_067522999.1 | -
CHORS: Chorismate synthase | 5-O-(1-Carboxyvinyl)-3-phosphoshikimate => Chorismate + Phosphate | cytosol | 4.2.3.5 | WP_067521613.1 | -
ANS: Anthranilate synthase | Chorismate + L-Glutamine => Anthranilate + L-Glutamate + H+ + Pyruvate | cytosol | 4.1.3.27 | WP_067518593.1 or WP_067518926.1 | -
ANPRT: Anthranilate phosphoribosyltransferase | Anthranilate + 5-Phospho-alpha-D-ribose 1-diphosphate => Diphosphate + N-(5-Phospho-D-ribosyl)anthranilate | cytosol | 2.4.2.18 | WP_067518769.1 | -
PRAIi: Phosphoribosylanthranilate isomerase (irreversible) | N-(5-Phospho-D-ribosyl)anthranilate => 1-(2-Carboxyphenylamino)-1-deoxy-D-ribulose 5-phosphate | cytosol | 5.3.1.24 | WP_067518522.1 or WP_084521539.1 | -
IGPS: Indole-3-glycerol-phosphate synthase | 1-(2-Carboxyphenylamino)-1-deoxy-D-ribulose 5-phosphate + H+ => C'-(3-Indolyl)-glycerol 3-phosphate + CO2 + H2O | cytosol | 4.1.1.48 | WP_067518502.1 | -
TRPS1: Tryptophan synthase (indoleglycerol phosphate) | C'-(3-Indolyl)-glycerol 3-phosphate + L-Serine => Glyceraldehyde 3-phosphate + H2O + L-Tryptophan | cytosol | 4.2.1.20 | WP_067518497.1 and WP_067518499.1 | -
TRPS3: Tryptophan synthase (indoleglycerol phosphate) | C'-(3-Indolyl)-glycerol 3-phosphate => Glyceraldehyde 3-phosphate + Indole | cytosol | 4.2.1.20 | WP_067518497.1 and WP_067518499.1 | -
TRPS2: Tryptophan synthase (indole) | Indole + L-Serine => H2O + L-Tryptophan | cytosol | 4.2.1.20 | WP_067525493.1 or (WP_067518497.1 and WP_067518499.1) | -
PHETA1: Phenylalanine transaminase | 2-Oxoglutarate + L-Phenylalanine <=> L-Glutamate + Phenylpyruvate | cytosol | 2.6.1.9 | WP_067516912.1 or WP_067518318.1 or WP_067523772.1 or WP_084522008.1 | -
TYRTA: Tyrosine transaminase | 2-Oxoglutarate + L-Tyrosine <=> 3-(4-Hydroxyphenyl)pyruvate + L-Glutamate | cytosol | 2.6.1.1, 2.6.1.5, 2.6.1.57 | WP_067516912.1 or WP_084522008.1 | -
IOR2b: Indolepyruvate ferredoxin oxidoreductase (phenylpyvurate) | CoA + Phenylpyruvate + Ferredoxin (oxidized form 4:2) <=> CO2 + H+ + Phenylacetyl-CoA + Ferredoxin (reduced form 4:2) | cytosol | - | - | -
CHORM: Chorismate mutase | Chorismate => Prephenate | cytosol | 5.4.99.5 | - | -
PPND: Prephenate dehydrogenase | NAD+ + Prephenate => 3-(4-Hydroxyphenyl)pyruvate + CO2 + NADH | cytosol | 1.3.1.12 | WP_067516865.1 | -
PPNDH: Prephenate dehydratase | H+ + Prephenate => CO2 + H2O + Phenylpyruvate | cytosol | 4.2.1.91 | WP_067516649.1 | -

Genes: WP_067518769.1, WP_067518593.1, WP_067518926.1, WP_067521613.1, WP_067518746.1, WP_067519757.1, WP_067521611.1, WP_067529010.1, WP_067516114.1, WP_067518502.1, WP_067516912.1, WP_067518318.1, WP_067523772.1, WP_084522008.1, WP_067516865.1, WP_067516649.1, WP_067518522.1, WP_084521539.1, WP_067522999.1, WP_067521603.1, WP_067518497.1, WP_067518499.1, WP_067525493.1